One subsystem of AGORA2 Streptococcus sp I P16, a genome-scale metabolic model of Streptococcus sp I P16, version 2.01: 15 reactions and 22 genes.

1. N-Acetylneuraminate lyase, EC 4.1.3.3
   N-acetylneuraminate → N-acetyl-D-mannosamine + Pyruvate  (cytosol)
   Genes: 1156433.4.peg.1885
   Rhea 23299; KEGG R01811; MetaNetX MNXR95296

2. N-Acetyl-D-Mannosamine Kinase, EC 2.7.1.60
   N-acetyl-D-mannosamine + ATP → N-acetyl-D-mannosamine 6-phosphate(2-) + ADP + proton  (cytosol)
   Genes: 1156433.4.peg.1886 or 1156433.4.peg.17
   Rhea 25256; KEGG R02705; MetaNetX MNXR95805

3. N-acetylmannosamine 6-phosphate epimerase, EC 5.1.3.9
   N-acetyl-D-mannosamine 6-phosphate(2-) ⇌ N-acetyl-D-glucosamine 6-phosphate(2-)  (cytosol)
   Genes: 1156433.4.peg.1879
   MetaNetX MNXR81674

4. N-Acetylglucosamine-6-Phosphate Deacetylase, EC 3.5.1.25
   N-acetyl-D-glucosamine 6-phosphate(2-) + Water → Acetate + D-Glucosamine 6-phosphate  (cytosol)
   Genes: 1156433.4.peg.255
   Rhea 22939; KEGG R02059; MetaNetX MNXR95528

5. Glucosamine-6-Phosphate Deaminase, EC 3.5.99.6
   D-Glucosamine 6-phosphate + Water → D-Fructose 6-phosphate + Ammonium  (cytosol)
   Genes: 1156433.4.peg.487
   Rhea 12175; KEGG R00765; MetaNetX MNXR99905

6. Glutamine-Fructose-6-Phosphate Transaminase, EC 2.6.1.16
   D-Fructose 6-phosphate + L-glutamine → D-Glucosamine 6-phosphate + L-glutamate  (cytosol)
   Genes: 1156433.4.peg.123 or 1156433.4.peg.128 or 1156433.4.peg.129
   MetaNetX MNXR100107

7. UDP-N-acetyl-D-glucosamine 2-epimerase (Hydrolysis), EC 3.2.1.183, 5.1.3.14, 5.1.3.7
   Water + UDP-N-acetyl-alpha-D-glucosamine(2-) ⇌ N-acetyl-D-mannosamine + proton + UDP  (cytosol)
   Genes: 1156433.4.peg.1730 or 1156433.4.peg.30
   KEGG R00414; MetaNetX MNXR105025

8. Hexosaminidase, EC 3.2.1.52
   N,N-diacetylchitobiose + Water ⇌ 2 N-acetyl-D-glucosamine  (cytosol)
   Genes: 1156433.4.peg.605 or 1156433.4.peg.154
   MetaNetX MNXR5635

9. CMP Sialic Acid Synthase, EC 2.7.7.43
   N-acetylneuraminate + CTP → CMP-N-acetyl-beta-neuraminate(2-) + Diphosphate  (cytosol)
   Genes: 1156433.4.peg.1484
   MetaNetX MNXR68555

10. UDP-N-Acetylglucosamine Diphosphorylase, EC 2.7.7.23
   N-Acetyl-D-glucosamine 1-phosphate + proton + UTP → Diphosphate + UDP-N-acetyl-alpha-D-glucosamine(2-)  (cytosol)
   Genes: 1156433.4.peg.431 and 1156433.4.peg.431
   MetaNetX MNXR105033

11. UDP-N-acetylglucosamine 2-epimerase, EC 5.1.3.14
   UDP-N-acetyl-alpha-D-glucosamine(2-) ⇌ UDP-N-acetyl-D-mannosamine  (cytosol)
   Genes: 1156433.4.peg.1730 or 1156433.4.peg.30
   MetaNetX MNXR55976

12. beta-1,4-N-acetylmannosaminyltransferase, EC 2.4.1.187
   UDP-N-acetyl-D-mannosamine + Undecaprenyl diphospho N-acetyl-glucosamine ⇌ N-Acetyl-beta-D-mannosaminyl-1,4-N-acetyl-D- glucosaminyldiphosphoundecaprenol + proton + UDP  (cytosol)
   Genes: 1156433.4.peg.1732
   MetaNetX MNXR71097

13. UDP-N-Acetylglucosamine 4-Epimerase, EC 5.1.3.7
   UDP-N-acetyl-alpha-D-glucosamine(2-) ⇌ UDP-N-acetyl-D-galactosamine(2-)  (cytosol)
   Genes: 1156433.4.peg.608 or 1156433.4.peg.1100
   MetaNetX MNXR55978

14. UDP-N-acetylglucosamine 1-carboxyvinyltransferase (EC 2.5.1.7)
   Phosphoenolpyruvate + UDP-N-acetyl-alpha-D-glucosamine(2-) ⇌ hydrogenphosphate + UDP-N-acetyl-3-O-(1-carboxyvinyl)-D-glucosamine  (cytosol)
   Genes: 1156433.4.peg.1054 or 1156433.4.peg.522 or 1156433.4.peg.1055
   MetaNetX MNXR55980

15. UDPgalactopyranose mutase, EC 5.4.99.9
   UDP-D-galactose(2-) → UDP-D-galacto-1,4-furanose  (cytosol)
   Genes: 1156433.4.peg.1724
   MetaNetX MNXR55999

Subsystem: Aminosugar metabolism